MapMan bin: Cell cycle organisation > cell cycle control > cyclin-dependent regulation > cyclin activities > cyclin (SDS)
Species: Amborella trichopoda
Database: MapMan bin assignment (PLAZA 5.0)
Identifier: 13.1.1.1.11
Parent bin: Cell cycle organisation > cell cycle control > cyclin-dependent regulation > cyclin activities

Genes assigned to this bin (1):
- ATR0021G040
